293424.6 (emmamglass/bacterialvaginosis_interactions): Purine metabolism
Organism: uncultured Gardnerella sp.
56 reactions and 48 genes.
The model file names no subsystems; reactions are grouped by the subsystem or pathway that their identifiers have in BiGG, VMH, KEGG or MetaCyc, so a group may be only a fragment of its pathway.
Identifiers like gva:HMPREF0424_1133 are KEGG genes, often of other species, which seem to stand in for this genome's matching genes.

1. Hypoxanthine Phosphoribosyltransferase (rxn32969_c), EC 2.4.2.8
   HYXN + PRPP → IMP + PPi + H+  (cytosol)
   Genes: gva:HMPREF0424_1133

2. ADENYLOSUCCINATE-SYNTHASE-RXN (rxn27686_c), EC 6.3.4.4
   GTP + L-Aspartate + IMP → Phosphate + GDP + 2 H+ + Adenylosuccinate  (cytosol)
   Genes: gva:HMPREF0424_0115

3. 6-N-(1,2-dicarboxyethyl)AMP AMP-lyase (rxn27708_c), EC 4.3.2.2
   Adenylosuccinate ⇌ AMP + Fumarate  (cytosol)
   Genes: gva:HMPREF0424_0707

4. 6-N-(1,2-Dicarboxyethyl)Amp Amp-Lyase (rxn35698_c), EC 4.3.2.2
   SAICAR ⇌ Fumarate + AICAR  (cytosol)
   Genes: gva:HMPREF0424_0707

5. 10-Formyltetrahydrofolate:5'-phosphoribosyl-5-amino-4- (rxn27692_c), EC 2.1.2.3
   10-Formyltetrahydrofolate + AICAR ⇌ Tetrahydrofolate + FAICAR  (cytosol)
   Genes: gvh:HMPREF9231_0718

6. Phosphoribosylglycinamide Formyltransferase (rxn32750_c), EC 2.1.2.2
   10-Formyltetrahydrofolate + GAR ⇌ H+ + Tetrahydrofolate + N-Formyl-GAR  (cytosol)
   Genes: gva:HMPREF0424_1029

7. Phosphoribosylformylglycinamidine Synthase (rxn32174_c), EC 6.3.5.3
   N-Formyl-GAR + H2O + ATP + L-Glutamine → 5'-Phosphoribosylformylglycinamidine + ADP + Phosphate + L-Glutamate + H+  (cytosol)
   Genes: gva:HMPREF0424_1031

8. Phosphoribosylformylglycinamidine Cyclo-Ligase (rxn32851_c), EC 6.3.3.1
   ATP + 5'-Phosphoribosylformylglycinamidine ⇌ AIR + ADP + Phosphate + H+  (cytosol)
   Genes: gvh:HMPREF9231_0692

9. 5-Amino-1-(5-Phospho-D-Ribosyl)Imidazole:Carbon-Dioxide Ligase (Adp-Forming) (rxn05114_c), EC 6.3.4.18
   ATP + H2CO3 + AIR → 5-phosphoribosyl-5-carboxyaminoimidazole + ADP + Phosphate + 2 H+  (cytosol)
   Genes: gvg:HMPREF0421_20882

10. IMP 1,2-hydrolase (decyclizing) (rxn30710_c), EC 2.1.2.3, 3.5.4.10
   FAICAR → H2O + IMP  (cytosol)
   Genes: gvh:HMPREF9231_0718

11. IMP dehydrogenase (rxn27944_c), EC 1.1.1.205
   H2O + NAD + IMP ⇌ NADH + H+ + XMP  (cytosol)
   Genes: bed:BTURN675_524 or gvh:HMPREF9231_0768 or gvg:HMPREF0421_20943

12. Gmp Synthetase (rxn27919_c), EC 6.3.4.1, 6.3.5.2
   ATP + NH3 + XMP → PPi + AMP + 3 H+ + GMP  (cytosol)
   Genes: gvh:HMPREF9231_0973

13. Guanylate Kinase (rxn32176_c), EC 2.7.4.8
   ATP + H+ + GMP ⇌ ADP + GDP  (cytosol)
   Genes: gva:HMPREF0424_0915

14. 5'-AMP nucleotidase (rxn30908_c), EC 3.1.3.5
   H2O + GMP ⇌ Guanosine + Phosphate  (cytosol)
   Genes: bih:BIP78_1623

15. GMP synthase (rxn38134_c), EC 6.3.5.2
   H2O + ATP + L-Glutamine + XMP → PPi + AMP + L-Glutamate + 3 H+ + GMP  (cytosol)
   Genes: gvh:HMPREF9231_0973

16. Xanthosine 5'-Phosphate Phosphohydrolase (rxn33762_c), EC 3.1.3.5
   H2O + XMP → Xanthosine + Phosphate  (cytosol)
   Genes: bih:BIP78_1623

17. 5'-AMP nucleotidase (rxn30907_c), EC 3.1.3.5, 3.1.3.99
   H2O + IMP ⇌ Inosine + Phosphate  (cytosol)
   Genes: bih:BIP78_1623

18. Diphosphate 5-Phospho-Alpha-D-Ribosyltransferase (rxn32386_c), EC 2.4.2.22, 2.4.2.7, 2.4.2.8
   Guanine + PRPP → GMP + PPi + H+  (cytosol)
   Genes: gva:HMPREF0424_1133 or gvg:HMPREF0421_20854 or syf:Synpcc7942_2454 or gva:HMPREF0424_0364

19. 2'-Deoxyguanosine 5'-diphosphate:oxidized-thioredoxin (rxn30429_c), EC 1.17.4.1
   GDP + trdrd ⇌ dGDP + H2O + trdox  (cytosol)
   Genes: naa:Nps_03390 or gvh:HMPREF9231_0189 or gvg:HMPREF0421_21333

20. Dgmp Phosphotransferase (rxn32939_c), EC 2.7.4.12, 2.7.4.8
   ATP + H+ + dGMP ⇌ ADP + dGDP  (cytosol)
   Genes: gva:HMPREF0424_0915

21. dATP:pyruvate O2-phosphotransferase (rxn35430_c), EC 2.7.1.40
   Phosphoenolpyruvate + H+ + dGDP ⇌ Pyruvate + dGTP  (cytosol)
   Genes: gva:HMPREF0424_0607

22. GTP:pyruvate 2-O-phosphotransferase (rxn35442_c), EC 2.7.1.40
   GDP + Phosphoenolpyruvate + H+ ⇌ Pyruvate + GTP  (cytosol)
   Genes: gva:HMPREF0424_0607

23. dATP:pyruvate 2-O-phosphotransferase (rxn35439_c), EC 2.7.1.40
   Phosphoenolpyruvate + H+ + dADP ⇌ dATP + Pyruvate  (cytosol)
   Genes: gva:HMPREF0424_0607

24. 2'-Deoxyguanosine 5'-triphosphate diphosphohydrolase (rxn32974_c), EC 3.6.1.-, 3.6.1.19
   dGTP + H2O → dGMP + PPi + 2 H+  (cytosol)
   Genes: cst:CLOST_0588 or gva:HMPREF0424_0340

25. 2'-Deoxyguanosine 5'-monophosphate phosphohydrolase (rxn32378_c), EC 3.1.3.5
   H2O + dGMP → Phosphate + Deoxyguanosine  (cytosol)
   Genes: bih:BIP78_1623

26. dGTP triphosphohydrolase (rxn01352_c), EC 3.1.5.1
   H2O + dGTP ⇌ Deoxyguanosine + Triphosphate + H+  (cytosol)
   Genes: gva:HMPREF0424_1051

27. 2'-Deoxyadenosine 5'-diphosphate:oxidized-thioredoxin (rxn30428_c), EC 1.17.4.1
   ADP + trdrd ⇌ dADP + H2O + trdox  (cytosol)
   Genes: naa:Nps_03390 or gvh:HMPREF9231_0189 or gvg:HMPREF0421_21333

28. 5-carboxyamino-1-(5-phospho-D-ribosyl)imidazole carboxymutase (rxn05115_c), EC 5.4.99.18
   5'-Phosphoribosyl-4-carboxy-5-aminoimidazole → 5-phosphoribosyl-5-carboxyaminoimidazole + H+  (cytosol)
   Genes: gva:HMPREF0424_1038

29. Adenylate Cyclase, Nucleus (rxn35429_c), EC 4.6.1.1
   ATP → cAMP + PPi + H+  (cytosol)
   Genes: same:SAMCFNEI73_pA0217 or ter:Tery_3412 or aba:Acid345_2395 or arp:NIES39_A07050

30. Guanylate Cyclase, Nucleus (rxn35443_c), EC 4.6.1.1, 4.6.1.2
   GTP → cGMP + PPi + H+  (cytosol)
   Genes: same:SAMCFNEI73_pA0217 or ter:Tery_3412 or aba:Acid345_2395 or arp:NIES39_A07050

31. 1-(5'-Phosphoribosyl)-5-Amino-4-Imidazolecarboxamide:Pyrophosphate Phosphoribosyltransferase (rxn03039_c), EC 2.4.2.7
   5-Amino-4-imidazolecarboxyamide + PRPP → AICAR + PPi + H+  (cytosol)
   Genes: gvg:HMPREF0421_20854 or syf:Synpcc7942_2454

32. P1,P4-Bis(5'-nucleosyl)-tetraphosphate nucleotidohydrolase (rxn02020_c), EC 3.6.1.17
   XppppX + H2O → XTP + H+ + XMP  (cytosol)
   Genes: pas:Pars_2202 or tth:TT_C1859

33. XTP pyrophosphohydrolase (rxn01962_c), EC 3.6.1.-, 3.6.1.19, 3.6.1.66
   XTP + H2O → PPi + 2 H+ + XMP  (cytosol)
   Genes: cst:CLOST_0588 or gva:HMPREF0424_0340

34. Bis(5'-Nucleosyl)-Tetraphosphatase (Asymmetrical) (rxn32324_c), EC 3.6.1.17
   GppppG + H2O → GTP + H+ + GMP  (cytosol)
   Genes: pas:Pars_2202 or tth:TT_C1859

35. 2'-Deoxyinosine-5'-triphosphate pyrophosphohydrolase (rxn02518_c), EC 3.6.1.-, 3.6.1.19
   dITP + H2O → dIMP + PPi + 2 H+  (cytosol)
   Genes: cst:CLOST_0588 or gva:HMPREF0424_0340

36. GTP diphosphohydrolase (diphosphate-forming) (rxn33568_c), EC 3.6.1.19, 3.6.1.8
   H2O + GTP → PPi + 2 H+ + GMP  (cytosol)
   Genes: cst:CLOST_0588 or gva:HMPREF0424_0340

37. Inosine 5'-triphosphate pyrophosphohydrolase (rxn32148_c), EC 3.6.1.-, 3.6.1.19, 3.6.1.8
   ITP + H2O → PPi + 2 H+ + IMP  (cytosol)
   Genes: cst:CLOST_0588 or gva:HMPREF0424_0340

38. Adp-Ribose Pyrophosphatase (rxn28560_c), EC 3.6.1.-, 3.6.1.13, 3.6.1.21
   ADPribose + H2O → AMP + 2 H+ + ribose-5-phosphate  (cytosol)
   Genes: abf:AMK58_07700

39. Sulfate Adenylyltransferase (rxn33490_c), EC 2.7.7.4
   APS + PPi → Sulfate + ATP  (cytosol)
   Genes: rpd:RPD_1153 or gak:X907_0578 or bgz:XH91_06245

40. Adenylylsulfate Kinase (rxn27688_c), EC 2.7.1.25
   ATP + APS ⇌ 3-phosphoadenylylsulfate + ADP + H+  (cytosol)
   Genes: rpd:RPD_1153 or gak:X907_0578 or bgz:XH91_06245 or cgd:CR3_0514

41. Guanine Deaminase (rxn33256_c), EC 3.5.4.3
   H2O + H+ + Guanine → NH3 + XAN  (cytosol)
   Genes: rru:Rru_A0650

42. Xmp:Pyrophosphate Phosphoribosyltransferase (rxn33365_c), EC 2.4.2.22, 2.4.2.8
   XAN + PRPP → XMP + PPi + H+  (cytosol)
   Genes: gva:HMPREF0424_1133 or gva:HMPREF0424_0364

43. Phosphoribosylaminoimidazole-Succinocarboxamide Synthetase (rxn37546_c), EC 6.3.2.6
   ATP + L-Aspartate + 5'-Phosphoribosyl-4-carboxy-5-aminoimidazole → ADP + Phosphate + 2 H+ + SAICAR  (cytosol)
   Genes: gvg:HMPREF0421_20873

44. 3.6.4.9-RXN (rxn38233_c), EC 3.6.1.15, 3.6.1.3, 3.6.1.5
   H2O + ATP → ADP + Phosphate + H+  (cytosol)
   Genes: saf:SULAZ_1426 or ckn:Calkro_0350 or son:SO_1689

45. APS:ATP adenylyltransferase (rxn35431_c), EC 2.7.7.53
   ATP + APS → Sulfate + H+ + AppppA  (cytosol)
   Genes: cef:CE0265

46. P1,P4-Bis(5'-Adenosyl)-Tetraphosphate Adenylohydrolase (rxn00133_c), EC 3.6.1.17, 3.6.1.61
   AppppA + H2O ⇌ ATP + AMP + H+  (cytosol)
   Genes: pas:Pars_2202 or tth:TT_C1859

47. ADP:ATP adenylyltransferase (rxn35428_c), EC 2.7.7.53
   ATP + ADP → Phosphate + H+ + AppppA  (cytosol)
   Genes: cef:CE0265

48. Amp Phosphoribohydrolase (rxn15018_c), EC 3.2.2.4
   H2O + AMP ⇌ alpha-D-Ribose 5-phosphate + Adenine  (cytosol)
   Genes: lus:E5843_10880

49. ADENPRIBOSYLTRAN-RXN (rxn38024_c), EC 2.4.2.7, 2.4.2.8
   Adenine + PRPP → AMP + PPi + H+  (cytosol)
   Genes: gva:HMPREF0424_1133 or gvg:HMPREF0421_20854 or syf:Synpcc7942_2454

50. Gtp Diphosphokinase (rxn33193_c), EC 2.7.6.5
   ATP + GTP ⇌ AMP + 2 H+ + Guanosine 5'-triphosphate,3'-diphosphate  (cytosol)
   Genes: gvh:HMPREF9231_0928 or gva:HMPREF0424_1091

51. Guanosine-5'-Triphosphate,3'-Diphosphate Pyrophosphatase (rxn33412_c), EC 3.6.1.11, 3.6.1.40
   Guanosine 5'-triphosphate,3'-diphosphate + H2O → Guanosine 3',5'-bis(diphosphate) + Phosphate + H+  (cytosol)
   Genes: gvg:HMPREF0421_20721

52. Guanosine-3',5'-bis(diphosphate) 3'-pyrophosphohydrolase (rxn33062_c), EC 3.1.7.2
   H2O + Guanosine 3',5'-bis(diphosphate) → PPi + GDP  (cytosol)
   Genes: gvh:HMPREF9231_0928

53. 5'-Nucleotidase (rxn31973_c), EC 3.1.3.5
   H2O + AMP → Adenosine + Phosphate  (cytosol)
   Genes: bih:BIP78_1623

54. 2'-Deoxyadenosine 5'-monophosphate phosphohydrolase (rxn33474_c), EC 3.1.3.5
   dAMP + H2O → Deoxyadenosine + Phosphate  (cytosol)
   Genes: bih:BIP78_1623

55. Glutamine Ribosylpyrophosphate 5-Phosphate Amidotransferase (rxn28100_c), EC 2.4.2.14
   H2O + L-Glutamine + PRPP → 5-Phosphoribosylamine + PPi + L-Glutamate + H+  (cytosol)
   Genes: gva:HMPREF0424_1032

56. Phosphoribosylglycinamide Synthetase (rxn27916_c), EC 6.3.4.13
   ATP + Glycine + 5-Phosphoribosylamine → ADP + Phosphate + H+ + GAR  (cytosol)
   Genes: gva:HMPREF0424_1034